L-proline degradation into L-glutamate in Flavobacterium araucananum

Class: Amino-acid degradation. Proteins placed by automatic annotation (unreviewed entries).

Sub-pathway: L-glutamate from L-proline
Step 1 of 2: proline dehydrogenase (EC 1.5.5.2). Genes: B0A64_15865 (A0A227P4I1)
  L-proline + a quinone = (S)-1-pyrroline-5-carboxylate + a quinol + H(+) [RHEA:23784]
Step 2 of 2: L-glutamate gamma-semialdehyde dehydrogenase (EC 1.2.1.88). Genes: B0A64_19805 (A0A227NVM2)
  L-glutamate 5-semialdehyde + NAD(+) + H2O = L-glutamate + NADH + 2 H(+) [RHEA:30235]
